Carbohydrate metabolism > nucleotide sugar biosynthesis > UDP-D-galacturonic acid biosynthesis
Arabidopsis thaliana, MapMan bin assignment (PLAZA 5.0)

Identifier: 3.13.4
Parent bin: Carbohydrate metabolism > nucleotide sugar biosynthesis
Child terms with annotated genes: Carbohydrate metabolism > nucleotide sugar biosynthesis > UDP-D-galacturonic acid biosynthesis > UDP-D-glucuronic acid 4-epimerase (6); Carbohydrate metabolism > nucleotide sugar biosynthesis > UDP-D-galacturonic acid biosynthesis > salvage biosynthesis (1)

Carbohydrate metabolism > nucleotide sugar biosynthesis > UDP-D-galacturonic acid biosynthesis > UDP-D-glucuronic acid 4-epimerase (6):
GAE1, GAE2, GAE3, GAE4, GAE5, GAE6

Carbohydrate metabolism > nucleotide sugar biosynthesis > UDP-D-galacturonic acid biosynthesis > salvage biosynthesis (1):
GalAK
